Cytoskeleton organisation > microtubular network > microtubule dynamics > cortical microtubule organisation
Brassica oleracea, MapMan bin assignment (PLAZA 5.0)

Identifier: 20.1.5.4
Parent bin: Cytoskeleton organisation > microtubular network > microtubule dynamics
Child terms with annotated genes: Cytoskeleton organisation > microtubular network > microtubule dynamics > cortical microtubule organisation > Exocyst complex recruiting factor (VETH) (2); Cytoskeleton organisation > microtubular network > microtubule dynamics > cortical microtubule organisation > regulatory protein (CORD) (13); Cytoskeleton organisation > microtubular network > microtubule dynamics > cortical microtubule organisation > regulatory protein (IPGA) (3)

Cytoskeleton organisation > microtubular network > microtubule dynamics > cortical microtubule organisation > Exocyst complex recruiting factor (VETH) (2):
BolC6t40181H BolC5t34852H

Cytoskeleton organisation > microtubular network > microtubule dynamics > cortical microtubule organisation > regulatory protein (CORD) (13):
BolC2t07695H BolC2t09910H BolC2t12165H BolC3t17338H BolC4t23336H BolC4t24383H BolC4t25829H BolC5t29442H BolC5t30996H BolC5t34025H BolC8t47676H BolC8t49855H BolC8t52511H

Cytoskeleton organisation > microtubular network > microtubule dynamics > cortical microtubule organisation > regulatory protein (IPGA) (3):
BolC1t01226H BolC7t45486H BolC3t20398H
